GMP biosynthesis in Thermococcus chitonophagus

Class: Purine metabolism. Proteins placed by automatic annotation (unreviewed entries).

Sub-pathway: GMP from XMP (L-Gln route)
Step 1 of 1: GMP synthase (glutamine-hydrolyzing) (EC 6.3.5.2). Genes: guaAB (A3L04_07160, A0A160VUP2), guaAA (A3L04_07175, A0A2Z2NFZ5)
  XMP + L-glutamine + ATP + H2O = GMP + L-glutamate + AMP + diphosphate + 2 H(+) [RHEA:11680]
